Organism: Anaerobacillus isosaccharinicus. Proteins placed by automatic annotation (unreviewed entries).

Sub-pathway: L-homoserine from L-aspartate
Step 1 of 3: aspartate kinase (EC 2.7.2.4). Genes: dapG (AWH56_017610, A0A1S2M979), AWH56_014580 (A0A1S2ME07), AWH56_025770 (A0A1S2MEX4)
  L-aspartate + ATP = 4-phospho-L-aspartate + ADP [RHEA:23776]
Step 2 of 3: aspartate-semialdehyde dehydrogenase (EC 1.2.1.11). Genes: asd (AWH56_017605, A0A1S2M8L6)
  L-aspartate 4-semialdehyde + phosphate + NADP(+) = 4-phospho-L-aspartate + NADPH + H(+) [RHEA:24284]
Step 3 of 3: homoserine dehydrogenase (EC 1.1.1.3). Genes: AWH56_000980 (A0A1S2LGB0), AWH56_010955 (A0A1S2MFY0)
  L-homoserine + NADP(+) = L-aspartate 4-semialdehyde + NADPH + H(+) [RHEA:15761]

Sub-pathway: L-methionine from L-homocysteine (MetH route)
Step 1 of 1: methionine synthase (EC 2.1.1.13). Genes: metH (AWH56_025025, A0A1S2KXI0)
  (6S)-5-methyl-5,6,7,8-tetrahydrofolate + L-homocysteine = (6S)-5,6,7,8-tetrahydrofolate + L-methionine [RHEA:11172]

Sub-pathway: O-acetyl-L-homoserine from L-homoserine
Step 1 of 1: homoserine O-acetyltransferase (EC 2.3.1.31). Genes: metA (AWH56_019115, A0A7S7L5M0)
  L-homoserine + acetyl-CoA = O-acetyl-L-homoserine + CoA [RHEA:13701]

Pathway: L-methionine biosynthesis via de novo pathway (amino-acid biosynthesis) in Anaerobacillus isosaccharinicus.
